Nucleotide Salvage Pathway in Paraoerskovia marina DSM 21750
Subsystem of EMBL GEMs Paraoerskovia marina DSM 21750, a genome-scale metabolic model of Paraoerskovia marina DSM 21750. It holds 83 reactions and 47 genes.
The model file names no subsystems; reactions are grouped by the subsystem or pathway that their identifiers have in BiGG, VMH, KEGG or MetaCyc, so a group may be only a fragment of its pathway.

1. Adenosine deaminase, EC 3.5.4.4
   Adenosine + H+ + H2O -> Inosine + Ammonium  (cytosol)
   Genes: WP_029252399.1 or WP_043109188.1

2. Purine-nucleoside phosphorylase (Inosine), EC 2.4.2.15
   Inosine + Phosphate <-> Hypoxanthine + Alpha-D-Ribose 1-phosphate  (cytosol)
   Genes: WP_029251565.1 or WP_029252402.1

3. Hypoxanthine dehydrogenase, EC 1.17.1.4
   H2O + Hypoxanthine + Nicotinamide adenine dinucleotide -> H+ + Nicotinamide adenine dinucleotide - reduced + Xanthine  (cytosol)

4. Purine-nucleoside phosphorylase (Xanthosine), EC 2.4.2.1
   Phosphate + Xanthosine <-> Alpha-D-Ribose 1-phosphate + Xanthine  (cytosol)
   Genes: WP_029251565.1 or WP_029252402.1

5. Purine-nucleoside phosphorylase (Adenosine), EC 2.4.2.1
   Adenosine + Phosphate <-> Adenine + Alpha-D-Ribose 1-phosphate  (cytosol)
   Genes: WP_029251565.1 or WP_029252402.1

6. Adenine phosphoribosyltransferase, EC 2.4.2.8
   Adenine + 5-Phospho-alpha-D-ribose 1-diphosphate -> AMP + Diphosphate  (cytosol)
   Genes: WP_029253482.1

7. Purine-nucleoside phosphorylase (Deoxyadenosine), EC 2.4.2.1
   Deoxyadenosine + Phosphate <-> 2-Deoxy-D-ribose 1-phosphate + Adenine  (cytosol)
   Genes: WP_029251565.1 or WP_029252402.1

8. Deoxyuridine phosphorylase, EC 2.4.2.4
   Deoxyuridine + Phosphate <-> 2-Deoxy-D-ribose 1-phosphate + Uracil  (cytosol)
   Genes: WP_029251565.1

9. Purine-nucleoside phosphorylase (Deoxyguanosine), EC 2.4.2.4
   Deoxyguanosine + Phosphate <-> 2-Deoxy-D-ribose 1-phosphate + Guanine  (cytosol)
   Genes: WP_029251565.1 or WP_029252402.1

10. Purine-nucleoside phosphorylase (Deoxyinosine), EC 2.4.2.4
   Deoxyinosine + Phosphate <-> 2-Deoxy-D-ribose 1-phosphate + Hypoxanthine  (cytosol)
   Genes: WP_029251565.1 or WP_029252402.1

11. Thymidine phosphorylase, EC 2.4.2.4
   Phosphate + Thymidine <-> 2-Deoxy-D-ribose 1-phosphate + Thymine  (cytosol)
   Genes: WP_029252395.1

12. Hypoxanthine phosphoribosyltransferase (Hypoxanthine), EC 2.4.2.8
   Hypoxanthine + 5-Phospho-alpha-D-ribose 1-diphosphate -> IMP + Diphosphate  (cytosol)
   Genes: WP_029252886.1 or WP_029253207.1

13. Guanine phosphoribosyltransferase, EC 2.4.2.8
   Guanine + 5-Phospho-alpha-D-ribose 1-diphosphate -> GMP + Diphosphate  (cytosol)
   Genes: WP_029252886.1 or WP_029253207.1 or WP_029253482.1

14. Guanylate kinase (GMP:ATP), EC 2.7.4.8
   ATP + GMP <-> ADP + GDP  (cytosol)
   Genes: WP_081829759.1

15. Purine-nucleoside phosphorylase (Guanosine), EC 2.4.2.15
   Guanosine + Phosphate <-> Guanine + Alpha-D-Ribose 1-phosphate  (cytosol)
   Genes: WP_029251565.1 or WP_029252402.1

16. Uracil phosphoribosyltransferase, EC 2.4.2.9
   5-Phospho-alpha-D-ribose 1-diphosphate + Uracil -> Diphosphate + UMP  (cytosol)
   Genes: WP_029252775.1 or WP_029253444.1

17. 5'-nucleotidase (UMP), EC 3.1.3.5
   H2O + UMP -> Phosphate + Uridine  (cytosol)
   Genes: WP_029253747.1

18. Uridine kinase  ATPUridine, EC 2.7.1.48
   ATP + Uridine -> ADP + H+ + UMP  (cytosol)
   Genes: WP_043109528.1

19. UMP kinase, EC 2.7.4.4
   ATP + UMP <-> ADP + UDP  (cytosol)
   Genes: WP_029253373.1 or WP_052366873.1

20. Uridine kinase (GTP:Uridine), EC 2.7.1.48
   GTP + Uridine -> GDP + H+ + UMP  (cytosol)
   Genes: WP_043109528.1

21. Xanthine phosphoribosyltransferase, EC 2.4.2.8
   5-Phospho-alpha-D-ribose 1-diphosphate + Xanthine -> Diphosphate + Xanthosine 5'-phosphate  (cytosol)
   Genes: WP_029253207.1

22. Adenylate kinase, EC 2.7.4.3
   AMP + ATP <-> 2 ADP  (cytosol)
   Genes: WP_029252191.1

23. Adentylate kinase (GTP), EC 2.7.4.4
   AMP + GTP <-> ADP + GDP  (cytosol)
   Genes: WP_029252191.1

24. Adenosine kinase, EC 2.7.1.74
   Adenosine + ATP -> ADP + AMP + H+  (cytosol)
   Genes: WP_029252191.1

25. Ap4A synthetase, EC 2.7.7
   2 ATP + H+ -> P1,P4-Bis(5'-adenosyl) tetraphosphate + Diphosphate  (cytosol)
   Genes: WP_052366974.1

26. Ap4A hydrolase, EC 3.6.1.41
   P1,P4-Bis(5'-adenosyl) tetraphosphate + H2O -> 2 ADP + 2 H+  (cytosol)

27. ATP amine hydrolysis (spontaneous), EC 3.5.4.18
   ATP + H+ + H2O -> ITP + Ammonium  (cytosol)
   Genes: none (spontaneous)

28. Adentylate kinase (ITP)
   AMP + ITP <-> ADP + IDP  (cytosol)
   Genes: WP_029252191.1

29. Nucleoside-triphosphatase (ITP), EC 3.6.1.5
   H2O + ITP -> H+ + IDP + Phosphate  (cytosol)
   Genes: WP_029253160.1

30. Nucleoside triphosphate pyrophosphorylase (itp), EC 3.6.1.8
   H2O + ITP -> H+ + IMP + Diphosphate  (cytosol)
   Genes: WP_029252454.1 or WP_043109779.1

31. Cytosine deaminase, EC 3.5.4.1
   Cytosine + H+ + H2O -> Ammonium + Uracil  (cytosol)
   Genes: WP_029252776.1

32. Cytidine deaminase, EC 3.5.4.5
   Cytidine + H+ + H2O -> Ammonium + Uridine  (cytosol)
   Genes: WP_029252394.1

33. ATP:cytidine 5'-phosphotransferase, EC 2.7.1.48
   ATP + Cytidine -> ADP + CMP + H+  (cytosol)
   Genes: WP_043109528.1

34. Cytidine kinase (GTP), EC 2.7.1.48
   Cytidine + GTP -> CMP + GDP + H+  (cytosol)
   Genes: WP_043109528.1

35. Cytidylate kinase (CMP), EC 2.7.4.25
   ATP + CMP <-> ADP + CDP  (cytosol)
   Genes: WP_029253373.1

36. Nucleoside-diphosphate kinase (ATP:CDP), EC 2.7.4.6
   ATP + CDP <-> ADP + CTP  (cytosol)
   Genes: WP_029252537.1

37. Nucleoside-triphosphatase (CTP), EC 3.6.1.5
   CTP + H2O -> CDP + H+ + Phosphate  (cytosol)
   Genes: WP_029253160.1

38. Ribonucleoside-diphosphate reductase (CDP), EC 1.17.4.1
   CDP + Reduced thioredoxin -> DCDP + H2O + Oxidized thioredoxin  (cytosol)
   Genes: WP_029253216.1 or WP_029253856.1 or (WP_029253204.1 and WP_029253205.1)

39. Cytidylate kinase (dCMP), EC 2.7.4.25
   ATP + DCMP <-> ADP + DCDP  (cytosol)
   Genes: WP_029253373.1

40. Nucleoside-diphosphate kinase (ATP:dCDP), EC 2.7.4.6
   ATP + DCDP <-> ADP + DCTP  (cytosol)
   Genes: WP_029252537.1

41. DCTP deaminase, EC 3.5.4.13
   DCTP + H+ + H2O -> DUTP + Ammonium  (cytosol)
   Genes: WP_029251878.1

42. DUTP diphosphatase, EC 3.6.1.23
   DUTP + H2O -> DUMP + H+ + Diphosphate  (cytosol)
   Genes: WP_043109779.1 or WP_052367121.1

43. 5'-nucleotidase (dUMP), EC 3.1.3.89
   DUMP + H2O -> Deoxyuridine + Phosphate  (cytosol)
   Genes: WP_029253747.1

44. Deoxyuridine kinase (ATP:Deoxyuridine), EC 2.7.1.21
   ATP + Deoxyuridine -> ADP + DUMP + H+  (cytosol)
   Genes: WP_029253560.1 or WP_052366900.1

45. Thymidylate synthase, EC 2.1.1.45
   DUMP + 5,10-Methylenetetrahydrofolate -> 7,8-Dihydrofolate + DTMP  (cytosol)
   Genes: WP_029252984.1

46. DTMP kinase, EC 2.7.4.9
   ATP + DTMP <-> ADP + DTDP  (cytosol)
   Genes: WP_052366914.1

47. Nucleoside-diphosphate kinase (ATP:dTDP), EC 2.7.4.6
   ATP + DTDP <-> ADP + DTTP  (cytosol)
   Genes: WP_029252537.1

48. Nucleoside triphosphate pyrophosphorylase (dttp), EC 3.6.1.19
   DTTP + H2O -> DTMP + H+ + Diphosphate  (cytosol)
   Genes: WP_043109779.1

49. 5'-nucleotidase (dTMP), EC 3.1.3.89
   DTMP + H2O -> Phosphate + Thymidine  (cytosol)
   Genes: WP_029253747.1

50. Thymidine kinase (ATP:thymidine), EC 2.7.1.21
   ATP + Thymidine -> ADP + DTMP + H+  (cytosol)
   Genes: WP_029253560.1 or WP_052366900.1

51. Uridylate kinase (dUMP), EC 2.7.4.9
   ATP + DUMP <-> ADP + DUDP  (cytosol)
   Genes: WP_029253373.1 or WP_052366914.1

52. Nucleoside-diphosphate kinase (ATP:dUDP), EC 2.7.4.6
   ATP + DUDP <-> ADP + DUTP  (cytosol)
   Genes: WP_029252537.1

53. Nucleoside triphosphate pyrophosphorylase (dctp), EC 3.6.1.65
   DCTP + H2O -> DCMP + H+ + Diphosphate  (cytosol)
   Genes: WP_029254022.1 or WP_043109779.1 or WP_043109956.1

54. Nucleoside triphosphate pyrophosphorylase (ctp), EC 3.6.1.8
   CTP + H2O -> CMP + H+ + Diphosphate  (cytosol)
   Genes: WP_029254022.1 or WP_043109779.1 or WP_043109956.1

55. Ribonucleoside triphosphate reductase  CTP, EC 1.17.4.2
   CTP + Reduced thioredoxin -> DCTP + H2O + Oxidized thioredoxin  (cytosol)
   Genes: WP_052367104.1

56. Deoxyadenosine deaminase, EC 3.5.4.4
   Deoxyadenosine + H+ + H2O -> Deoxyinosine + Ammonium  (cytosol)
   Genes: WP_043109188.1

57. Diguanylate cyclase
   2 GTP -> 2 Diphosphate + Cyclic diguanosine monophosphate  (cytosol)
   Genes: WP_029252057.1 or WP_029252058.1 or WP_029252941.1 or WP_043109732.1 or WP_052366976.1 or WP_052367187.1

58. GTP diphosphohydrolase, EC 3.6.1.5
   GTP + 2 H2O -> GMP + 2 H+ + 2 Phosphate  (cytosol)
   Genes: WP_052367101.1

59. GTP amine hydrolysis (spontaneous)
   GTP + H+ + H2O -> Ammonium + XTP  (cytosol)
   Genes: none (spontaneous)

60. Nucleoside triphosphate pyrophosphorylase (xtp), EC 3.6.1.66
   H2O + XTP -> H+ + Diphosphate + Xanthosine 5'-phosphate  (cytosol)
   Genes: WP_029252454.1

61. Linear diguanylate phosphodiesterase
   H2O + 5-Phosphoguanylyl(3->5)guanosine -> 2 GMP + H+  (cytosol)

62. Nucleoside-diphosphate kinase (ATP:GDP), EC 2.7.4.6
   ATP + GDP <-> ADP + GTP  (cytosol)
   Genes: WP_029252537.1

63. Nucleoside-diphosphate kinase (ATP:UDP), EC 2.7.4.6
   ATP + UDP <-> ADP + UTP  (cytosol)
   Genes: WP_029252537.1

64. Nucleoside triphosphate pyrophosphorylase (utp), EC 3.6.1.8
   H2O + UTP -> H+ + Diphosphate + UMP  (cytosol)
   Genes: WP_043109779.1

65. Ribonucleoside triphosphate reductase  UTP, EC 1.17.4.2
   Reduced thioredoxin + UTP -> DUTP + H2O + Oxidized thioredoxin  (cytosol)
   Genes: WP_052367104.1

66. Nicotinate-nucleotide adenylyltransferase, EC 2.7.7.18
   ATP + H+ + Nicotinate D-ribonucleotide <-> Deamino-NAD+ + Diphosphate  (cytosol)
   Genes: WP_029253790.1

67. 5'-nucleotidase (UMP), EC 3.1.3.5
   H2O + UMP -> Phosphate + Uridine  (periplasm)
   Genes: WP_081829641.1

68. Nucleoside-triphosphatase (GTP), EC 3.6.5.6
   GTP + H2O -> GDP + H+ + Phosphate  (cytosol)
   Genes: WP_029253160.1

69. Nucleoside triphosphate pyrophosphorylase (gtp), EC 3.6.1.8
   GTP + H2O -> GMP + H+ + Diphosphate  (cytosol)
   Genes: WP_043109779.1

70. Nucleoside triphosphate pyrophosphorylase (atp), EC 3.6.1.8
   ATP + H2O -> AMP + H+ + Diphosphate  (cytosol)
   Genes: WP_043109779.1

71. Nucleoside triphosphate tripolyhydrolase
   GTP + H2O -> Guanosine + Inorganic triphosphate  (cytosol)
   Genes: WP_052367132.1

72. Ribonucleoside-diphosphate reductase (ADP), EC 1.17.4.1
   ADP + Reduced thioredoxin -> DADP + H2O + Oxidized thioredoxin  (cytosol)
   Genes: WP_029253216.1 or WP_029253856.1

73. Deoxyadenylate kinase, EC 2.7.4.3
   ATP + DAMP <-> ADP + DADP  (cytosol)
   Genes: WP_029252191.1 or WP_081829816.1

74. Nucleoside-diphosphate kinase (ATP:dADP), EC 2.7.4.6
   ATP + DADP <-> ADP + DATP  (cytosol)
   Genes: WP_029252537.1

75. Nucleoside triphosphate pyrophosphorylase (datp), EC 3.6.1.19
   DATP + H2O -> DAMP + H+ + Diphosphate  (cytosol)
   Genes: WP_043109779.1

76. Ribonucleoside-diphosphate reductase (GDP), EC 1.17.4.1
   GDP + Reduced thioredoxin -> DGDP + H2O + Oxidized thioredoxin  (cytosol)
   Genes: WP_029253216.1 or WP_029253856.1 or (WP_029253204.1 and WP_029253205.1)

77. Deoxyguanylate kinase (dGMP:ATP), EC 2.7.4.8
   ATP + DGMP <-> ADP + DGDP  (cytosol)
   Genes: WP_081829759.1

78. Nucleoside-diphosphate kinase (ATP:dGDP), EC 2.7.4.6
   ATP + DGDP <-> ADP + DGTP  (cytosol)
   Genes: WP_029252537.1

79. Nucleoside triphosphate pyrophosphorylase (dgtp), EC 3.6.1.19
   DGTP + H2O -> DGMP + H+ + Diphosphate  (cytosol)
   Genes: WP_043109779.1

80. Nucleoside triphosphate tripolyhydrolase, EC 3.1.5.1
   DGTP + H2O -> Deoxyguanosine + Inorganic triphosphate  (cytosol)
   Genes: WP_052367132.1

81. Ribonucleoside-diphosphate reductase (UDP), EC 1.17.4.1
   Reduced thioredoxin + UDP -> DUDP + H2O + Oxidized thioredoxin  (cytosol)
   Genes: WP_029253216.1 or WP_029253856.1

82. Ribonucleoside triphosphate reductase  ATP, EC 1.17.4.2
   ATP + Reduced thioredoxin -> DATP + H2O + Oxidized thioredoxin  (cytosol)
   Genes: WP_052367104.1

83. Ribonucleoside triphosphate reductase  GTP, EC 1.17.4.2
   GTP + Reduced thioredoxin -> DGTP + H2O + Oxidized thioredoxin  (cytosol)
   Genes: WP_052367104.1